Methylglyoxal degradation in Penaeus vannamei

Class: Secondary metabolite metabolism. Proteins placed by automatic annotation (unreviewed entries).

Sub-pathway: (R)-lactate from methylglyoxal
Step 1 of 2: lactoylglutathione lyase (EC 4.4.1.5). Genes: C7M84_005519 (A0A423THJ4)
  (R)-S-lactoylglutathione = methylglyoxal + glutathione [RHEA:19069]
